Polyprenyl Metabolism in Intrasporangium calvum DSM 43043
Subsystem of EMBL GEMs Intrasporangium calvum DSM 43043, a genome-scale metabolic model of Intrasporangium calvum DSM 43043. It holds 4 reactions and 1 gene.
The model file names no subsystems; reactions are grouped by the subsystem or pathway that their identifiers have in BiGG, VMH, KEGG or MetaCyc, so a group may be only a fragment of its pathway.

1. DCPDPS
   Farnesyl diphosphate + 7 Isopentenyl diphosphate -> 7 Diphosphate + (E,E,E,E,E,E,E,Z,Z) Decaprenyl diphosphate  (cytosol)

2. UDPDPS2
   Isopentenyl diphosphate + (E,E,E,E,E,E,E,Z,Z) Decaprenyl diphosphate -> Diphosphate + Undecaprenyl diphosphate  (cytosol)
   Genes: WP_013492950.1

3. Decaprenyl synthase, EC 2.5.1.91
   Farnesyl diphosphate + 7 Isopentenyl diphosphate -> 7 Diphosphate + All trans Decaprenyl diphosphate  (cytosol)

4. Undecaprenyl-diphosphate synthase
   Isopentenyl diphosphate + All trans Decaprenyl diphosphate -> Diphosphate + Undecaprenyl diphosphate  (cytosol)
   Genes: WP_013492950.1